L-cysteine biosynthesis in Candidatus Kurthia intestinigallinarum

Class: Amino-acid biosynthesis. Proteins placed by automatic annotation (unreviewed entries).

Sub-pathway: L-cysteine from L-serine
Step 2 of 2: cysteine synthase (EC 2.5.1.47). Genes: QI30_00235 (A0A433RYZ0)
  O-acetyl-L-serine + hydrogen sulfide = L-cysteine + acetate [RHEA:14829]
